Lysine degradation - Microplitis demolitor
KEGG pathway mdl00310
Organism: Microplitis demolitor (Eukaryotes > Animals > Insects > Hymenoptera)
The steps and any description are KEGG's general ones. This genome's genes are matched to them by orthology.
Class: Metabolism > Amino acid metabolism

Lysine degradation, lysine => saccharopine => acetoacetyl-CoA (module M00032, partly present):
Step 1: L-Lysine => N6-(L-1,3-Dicarboxypropyl)-L-lysine. N6-(L-1,3-Dicarboxypropyl)-L-lysine + NADP+ + H2O <=> L-Lysine + 2-Oxoglutarate + NADPH + H+ (R00716, EC 1.5.1.8). Catalysed by alpha-aminoadipic semialdehyde synthase: LKRSDH (103579460).
Step 2: N6-(L-1,3-Dicarboxypropyl)-L-lysine <=> L-2-Aminoadipate 6-semialdehyde. N6-(L-1,3-Dicarboxypropyl)-L-lysine + NAD+ + H2O <=> L-Glutamate + L-2-Aminoadipate 6-semialdehyde + NADH + H+ (R02313, EC 1.5.1.9). Catalysed by alpha-aminoadipic semialdehyde synthase: LKRSDH.
Step 3: L-2-Aminoadipate 6-semialdehyde => L-2-Aminoadipate. L-2-Aminoadipate 6-semialdehyde + NAD+ + H2O <=> L-2-Aminoadipate + NADH + H+ (R03102, EC 1.2.1.31). Catalysed by aldehyde dehydrogenase family 7 member A1: Aldh7A1 (103568681). Alternatively: L-2-Aminoadipate 6-semialdehyde + NADP+ + H2O <=> L-2-Aminoadipate + NADPH + H+ (R03103, EC 1.2.1.31). Catalysed by aldehyde dehydrogenase family 7 member A1: Aldh7A1.
Step 4: L-2-Aminoadipate <=> 2-Oxoadipate. Reaction R01939. No gene is listed for this step.
Step 5: 2-Oxoadipate + Enzyme N6-(lipoyl)lysine => [Dihydrolipoyllysine-residue succinyltransferase] S-glutaryldihydrolipoyllysine. 2-Oxoadipate + Enzyme N6-(lipoyl)lysine <=> [Dihydrolipoyllysine-residue succinyltransferase] S-glutaryldihydrolipoyllysine + CO2 (R01940, EC 1.2.4.-). Catalysed by 2-oxoadipate dehydrogenase E1 component: 103574888. Alternatively: 2-Oxoadipate + Thiamin diphosphate <=> 4-Carboxy-1-hydroxybutyryl-ThPP + CO2 (R13166, EC 1.2.4.-). Catalysed by 2-oxoadipate dehydrogenase E1 component: 103574888. Then: 4-Carboxy-1-hydroxybutyryl-ThPP + Enzyme N6-(lipoyl)lysine <=> [Dihydrolipoyllysine-residue succinyltransferase] S-glutaryldihydrolipoyllysine + Thiamin diphosphate (R13167, EC 1.2.4.-). Catalysed by 2-oxoadipate dehydrogenase E1 component: 103574888.
Step 6: [Dihydrolipoyllysine-residue succinyltransferase] S-glutaryldihydrolipoyllysine => Glutaryl-CoA. Glutaryl-CoA + Enzyme N6-(dihydrolipoyl)lysine <=> CoA + [Dihydrolipoyllysine-residue succinyltransferase] S-glutaryldihydrolipoyllysine (R02571, EC 2.3.1.61). Catalysed by 2-oxoglutarate dehydrogenase E2 component (dihydrolipoamide succinyltransferase): 103573286.
* Alternative to steps 5-6: 2-Oxoadipate => Glutaryl-CoA. 2-Oxoadipate + CoA + NAD+ <=> Glutaryl-CoA + CO2 + NADH + H+ (R01933, EC 1.2.1.-). Catalysed by dihydrolipoyl dehydrogenase: 103578308; 2-oxoglutarate dehydrogenase E2 component (dihydrolipoamide succinyltransferase): 103573286; 2-oxoadipate dehydrogenase E1 component: 103574888.
Step 7: New starting compound: Enzyme N6-(dihydrolipoyl)lysine => Enzyme N6-(lipoyl)lysine. Enzyme N6-(dihydrolipoyl)lysine + NAD+ <=> Enzyme N6-(lipoyl)lysine + NADH + H+ (R07618, EC 1.8.1.4). Catalysed by dihydrolipoyl dehydrogenase: 103578308.
Step 8: From the product of step 6: Glutaryl-CoA => Crotonoyl-CoA. Glutaryl-CoA + Electron-transferring flavoprotein <=> Crotonoyl-CoA + Reduced electron-transferring flavoprotein + CO2 (R02488, EC 1.3.8.6). Catalysed by glutaryl-CoA dehydrogenase: 103574463, 103574464.
Step 9: Crotonoyl-CoA => (S)-3-Hydroxybutanoyl-CoA. (S)-3-Hydroxybutanoyl-CoA <=> Crotonoyl-CoA + H2O (R03026, EC 4.2.1.17). Catalysed by enoyl-CoA hydratase: Echs1 (103578406); enoyl-CoA hydratase / long-chain 3-hydroxyacyl-CoA dehydrogenase: Mtpalpha (103579736).
Step 10: (S)-3-Hydroxybutanoyl-CoA <=> Acetoacetyl-CoA. Reaction R01975. No gene is listed for this step.

Further reactions:
* Acetoacetyl-CoA => Acetyl-CoA. 2 Acetyl-CoA <=> CoA + Acetoacetyl-CoA (R00238, EC 2.3.1.9). Catalysed by acetyl-CoA C-acetyltransferase: Acat2 (103574020), 103574134, 103574186.
* Protein lysine => Procollagen 5-hydroxy-L-lysine. Protein lysine + 2-Oxoglutarate + Oxygen <=> Procollagen 5-hydroxy-L-lysine + Succinate + CO2 (R03376, EC 1.14.11.4). Catalysed by procollagen-lysine,2-oxoglutarate 5-dioxygenase, invertebrate: Plod (103577583).
* Procollagen 5-hydroxy-L-lysine => 5-(D-Galactosyloxy)-L-lysine-procollagen. UDP-alpha-D-galactose + Procollagen 5-hydroxy-L-lysine <=> UDP + 5-(D-Galactosyloxy)-L-lysine-procollagen (R03380, EC 2.4.1.50). Catalysed by collagen beta-1,O-galactosyltransferase: 106693048.
* L-Hydroxylysine => 5-Phosphooxy-L-lysine. GTP + L-Hydroxylysine <=> GDP + 5-Phosphooxy-L-lysine (R03378, EC 2.7.1.81). Catalysed by hydroxylysine kinase: 103578209.
* Protein lysine => Protein N6-methyl-L-lysine. Protein lysine + S-Adenosyl-L-methionine <=> Protein N6-methyl-L-lysine + S-Adenosyl-L-homocysteine (R03875, EC 2.1.1.354, 2.1.1.355, 2.1.1.356, 2.1.1.357, 2.1.1.359, 2.1.1.360, 2.1.1.361, 2.1.1.367, 2.1.1.60). Catalysed by [histone H3]-lysine9 N-methyltransferase (ecotropic virus integration site 1 protein): 103575493; [histone H3]-lysine4 N-trimethyltransferase ASH1L: ash1 (103568549); [histone H3]-lysine4 N-trimethyltransferase MLL3: 103579560; [histone H3]-lysine4 N-trimethyltransferase MLL5: upSET (103571228); [histone H3]-lysine9 N-trimethyltransferase SUV39H: Su(var)3-9 (103577289); [histone H3]-lysine9 N-trimethyltransferase EHMT: G9a (103573421); [histone H3]-lysine4 N-trimethyltransferase SETD1: Set1 (103569895); [histone H3]-lysine36 N-trimethyltransferase: Set2 (103571067); [histone H3]-lysine4/36 N-trimethyltransferase SMYD: Smyd3 (103580056); [histone H3]-lysine79 N-trimethyltransferase: gpp (103568612); [histone H4]-lysine20 N-methyltransferase SETD8: Set8 (103578031); [histone H3]-lysine27 N-trimethyltransferase EZH2: E(z) (103577404); [histone H3]-lysine36 N-dimethyltransferase SETMAR: 103578730; calmodulin-lysine N-methyltransferase: 103571535.
* Protein N6-methyl-L-lysine => Protein N6,N6-dimethyl-L-lysine. S-Adenosyl-L-methionine + Protein N6-methyl-L-lysine <=> S-Adenosyl-L-homocysteine + Protein N6,N6-dimethyl-L-lysine (R04866, EC 2.1.1.354, 2.1.1.355, 2.1.1.356, 2.1.1.357, 2.1.1.359, 2.1.1.360, 2.1.1.60). Catalysed by [histone H3]-lysine4 N-trimethyltransferase ASH1L: ash1; [histone H3]-lysine4 N-trimethyltransferase MLL3: 103579560; [histone H3]-lysine4 N-trimethyltransferase MLL5: upSET; [histone H3]-lysine9 N-trimethyltransferase SUV39H: Su(var)3-9; [histone H3]-lysine9 N-trimethyltransferase EHMT: G9a; [histone H3]-lysine4 N-trimethyltransferase SETD1: Set1; [histone H3]-lysine36 N-trimethyltransferase: Set2; [histone H3]-lysine4/36 N-trimethyltransferase SMYD: Smyd3; [histone H3]-lysine79 N-trimethyltransferase: gpp; [histone H3]-lysine27 N-trimethyltransferase EZH2: E(z); [histone H3]-lysine36 N-dimethyltransferase SETMAR: 103578730; calmodulin-lysine N-methyltransferase: 103571535.
* Protein N6,N6-dimethyl-L-lysine => Protein N6,N6,N6-trimethyl-L-lysine. S-Adenosyl-L-methionine + Protein N6,N6-dimethyl-L-lysine <=> S-Adenosyl-L-homocysteine + Protein N6,N6,N6-trimethyl-L-lysine (R04867, EC 2.1.1.354, 2.1.1.355, 2.1.1.356, 2.1.1.359, 2.1.1.360, 2.1.1.366, 2.1.1.60). Catalysed by [histone H3]-lysine4 N-trimethyltransferase ASH1L: ash1; [histone H3]-lysine4 N-trimethyltransferase MLL3: 103579560; [histone H3]-lysine4 N-trimethyltransferase MLL5: upSET; [histone H3]-lysine9 N-trimethyltransferase SUV39H: Su(var)3-9; [histone H3]-lysine9 N-trimethyltransferase EHMT: G9a; [histone H3]-N6,N6-dimethyl-lysine9 N-methyltransferase: egg (103577834); [histone H3]-lysine4 N-trimethyltransferase SETD1: Set1; [histone H3]-lysine36 N-trimethyltransferase: Set2; [histone H3]-lysine4/36 N-trimethyltransferase SMYD: Smyd3; [histone H3]-lysine79 N-trimethyltransferase: gpp; [histone H3]-lysine27 N-trimethyltransferase EZH2: E(z); calmodulin-lysine N-methyltransferase: 103571535.
* 4-Trimethylammoniobutanal => 4-Trimethylammoniobutanoate. 4-Trimethylammoniobutanal + NAD+ + H2O <=> 4-Trimethylammoniobutanoate + NADH + H+ (R03283, EC 1.2.1.3). Catalysed by aldehyde dehydrogenase (NAD+): 103569352, 103577129, 103577131, 103577132, Aldh (103577844); aldehyde dehydrogenase family 7 member A1: Aldh7A1.

Compounds on the reference map, across all species:
Acetyl-CoA; 2-Oxoglutarate; Glycine; Succinate; L-Lysine; Thiamin diphosphate; Butanoyl-CoA; Acetoacetate; 2-Oxoadipate; Acetoacetyl-CoA; L-Pipecolate; 5-Aminopentanoate; N6-(L-1,3-Dicarboxypropyl)-L-lysine; (S)-2,3,4,5-Tetrahydropyridine-2-carboxylate; Carnitine; Glutarate; Glutaryl-CoA; D-Lysine; Crotonoyl-CoA; L-2-Aminoadipate; 5-Aminopentanamide; (R)-2-Hydroxyglutarate; (3S)-3,6-Diaminohexanoate; (S)-3-Hydroxybutanoyl-CoA; 4-Trimethylammoniobutanal; 4-Trimethylammoniobutanoate; (3S,5S)-3,5-Diaminohexanoate; Procollagen 5-hydroxy-L-lysine; (3S)-3-Hydroxy-N6,N6,N6-trimethyl-L-lysine; Cadaverine; Protein lysine; N6-Acetyl-L-lysine; 5-Acetamidopentanoate; (S)-2-Hydroxyglutarate; 6-Amino-2-oxohexanoate; 5-Oxopentanoate; 5-Phosphooxy-L-lysine; (S)-5-Amino-3-oxohexanoic acid; N6,N6,N6-Trimethyl-L-lysine; D-Lysopine; L-2-Aminoadipate 6-semialdehyde; Delta1-Piperideine-2-carboxylate; 5-(D-Galactosyloxy)-L-lysine-procollagen; (2R,5S)-2,5-Diaminohexanoate; L-3-Aminobutyryl-CoA; Protein N6-methyl-L-lysine; Protein N6,N6-dimethyl-L-lysine; Protein N6,N6,N6-trimethyl-L-lysine; 6-Acetamido-2-oxohexanoate; 2-Amino-5-oxohexanoate; [Dihydrolipoyllysine-residue succinyltransferase] S-glutaryldihydrolipoyllysine; 5-Aminopentanal; Enzyme N6-(lipoyl)lysine; Enzyme N6-(dihydrolipoyl)lysine; L-Hydroxylysine; 4-Carboxy-1-hydroxybutyryl-ThPP

Related pathways:
* Citrate cycle (TCA cycle); Biotin metabolism
